Organism: Leptonychotes weddellii. Proteins placed by automatic annotation (unreviewed entries).

Member: protein xylosyltransferase (EC 2.4.2.26). Genes: XYLT1 (A0A2U3YPR5), LOC102747124 (A0A2U3YTI5), LOC102747462 (A0A7F8QF50)
  L-seryl-[protein] + UDP-alpha-D-xylose = 3-O-(beta-D-xylosyl)-L-seryl-[protein] + UDP + H(+) [RHEA:50192]

Pathway: chondroitin sulfate biosynthesis (glycan metabolism) in Leptonychotes weddellii.
